Organism: Pleomorphomonas SM30, genome GCA_003966995.1 (Alphaproteobacteria); 1 of 2 orthologous groups of one pathway present.

- AceB, Malate synthase (COG2225; EC 2.3.3.9): OHA_1_01934 (BBE72344.1, 721 aa)
  glyoxylate + acetyl-CoA + H2O = (S)-malate + CoA + H(+)
Not found in this genome: AceA (COG2224)

Pathway or system: TCA cycle, glyoxylate bypass.
